# Purine metabolism - Borreliella kurtenbachii
KEGG pathway bku00230
Organism: Borreliella kurtenbachii (Prokaryotes > Bacteria > Spirochaetota > Borreliella)
Projected from a reference pathway through KEGG orthologs, so not all of it need apply to this organism.
Only part of this genome's gene assignments is listed here.
Class: Metabolism > Nucleotide metabolism

[Guanine ribonucleotide biosynthesis, IMP => GDP,GTP (module M00050, partly present)]
1. IMP => Xanthosine 5'-phosphate. IMP + NAD+ + H2O <=> Xanthosine 5'-phosphate + NADH + H+ (R01130, EC 1.1.1.205). Catalysed by IMP dehydrogenase: QIA22_00080.
2. Xanthosine 5'-phosphate => GMP. ATP + Xanthosine 5'-phosphate + Ammonia <=> AMP + Diphosphate + GMP (R01230, EC 6.3.5.2). Catalysed by GMP synthase (glutamine-hydrolysing): guaA (QIA22_00085). Alternatively: ATP + Xanthosine 5'-phosphate + L-Glutamine + H2O <=> AMP + Diphosphate + GMP + L-Glutamate (R01231, EC 6.3.5.2). Catalysed by GMP synthase (glutamine-hydrolysing): guaA.
3. GMP <=> GDP. Reaction R00332.
4. GDP <=> GTP. Reaction R00330.

[Further reactions]
- Adenosine => Inosine. Adenosine + H2O <=> Inosine + Ammonia (R01560, EC 3.5.4.4). Catalysed by purine-nucleoside/S-methyl-5'-thioadenosine phosphorylase / adenosine deaminase: pgeF (QIA22_02915).
- Inosine <=> Hypoxanthine. Inosine + Orthophosphate <=> Hypoxanthine + alpha-D-Ribose 1-phosphate (R01863, EC 2.4.2.1). Catalysed by purine-nucleoside/S-methyl-5'-thioadenosine phosphorylase / adenosine deaminase: pgeF.
- AMP <=> ADP. ATP + AMP <=> 2 ADP (R00127, EC 2.7.4.3). Catalysed by adenylate kinase: QIA22_02625.
- Guanosine <=> Guanine. Guanosine + Orthophosphate <=> Guanine + alpha-D-Ribose 1-phosphate (R02147, EC 2.4.2.1). Catalysed by purine-nucleoside/S-methyl-5'-thioadenosine phosphorylase / adenosine deaminase: pgeF.
- 1-(5'-Phosphoribosyl)-5-amino-4-imidazolecarboxamide <=> 5-Amino-4-imidazolecarboxyamide. 1-(5'-Phosphoribosyl)-5-amino-4-imidazolecarboxamide + Diphosphate <=> 5-Amino-4-imidazolecarboxyamide + 5-Phospho-alpha-D-ribose 1-diphosphate (R04378, EC 2.4.2.7). Catalysed by adenine phosphoribosyltransferase: QIA22_04490.
- Adenine => Hypoxanthine. Adenine + H2O <=> Hypoxanthine + Ammonia (R01244, EC 3.5.4.2). Catalysed by adenine deaminase: ade (QIA22_05590).
- dAMP <=> dADP. ATP + dAMP <=> ADP + dADP (R01547, EC 2.7.4.3). Catalysed by adenylate kinase: QIA22_02625.
- AMP <=> Adenine. AMP + Diphosphate <=> Adenine + 5-Phospho-alpha-D-ribose 1-diphosphate (R00190, EC 2.4.2.7). Catalysed by adenine phosphoribosyltransferase: QIA22_04490.
- Adenosine <=> Adenine. Adenosine + Orthophosphate <=> Adenine + alpha-D-Ribose 1-phosphate (R01561, EC 2.4.2.1). Catalysed by purine-nucleoside/S-methyl-5'-thioadenosine phosphorylase / adenosine deaminase: pgeF.
- ATP => 3',5'-Cyclic AMP. ATP <=> 3',5'-Cyclic AMP + Diphosphate (R00089, EC 4.6.1.1). Catalysed by adenylate cyclase, class 2: cyaB (QIA22_04215).
- dGTP => dGMP. dGTP + H2O <=> dGMP + Diphosphate (R01855, EC 3.6.1.-). Catalysed by XTP/dITP diphosphohydrolase: rdgB (QIA22_01790).
- GTP => Guanosine 3'-diphosphate 5'-triphosphate. ATP + GTP <=> AMP + Guanosine 3'-diphosphate 5'-triphosphate (R00429, EC 2.7.6.5). Catalysed by GTP diphosphokinase / guanosine-3',5'-bis(diphosphate) 3'-diphosphatase: spoT (QIA22_01535).
- Guanosine 3',5'-bis(diphosphate) <=> GDP. Guanosine 3',5'-bis(diphosphate) + H2O <=> GDP + Diphosphate (R00336, EC 3.1.7.2). Catalysed by GTP diphosphokinase / guanosine-3',5'-bis(diphosphate) 3'-diphosphatase: spoT.
- GTP => 3',5'-Cyclic GMP. GTP <=> 3',5'-Cyclic GMP + Diphosphate (R00434, EC 4.6.1.1). Catalysed by adenylate cyclase, class 2: cyaB.
- ITP => IMP. ITP + H2O <=> IMP + Diphosphate (R00720, EC 3.6.1.66). Catalysed by XTP/dITP diphosphohydrolase: rdgB.
- XTP => Xanthosine 5'-phosphate. XTP + H2O <=> Xanthosine 5'-phosphate + Diphosphate (R02720, EC 3.6.1.66). Catalysed by XTP/dITP diphosphohydrolase: rdgB.
- dITP => 2'-Deoxyinosine 5'-phosphate. dITP + H2O <=> 2'-Deoxyinosine 5'-phosphate + Diphosphate (R03531, EC 3.6.1.66). Catalysed by XTP/dITP diphosphohydrolase: rdgB.
